Adenosylcobalamin biosynthesis in Alistipes dispar

Class: Cofactor biosynthesis. Proteins placed by automatic annotation (unreviewed entries).

Sub-pathway: adenosylcobalamin from cob(II)yrinate a,c-diamide
Step 2 of 7: corrinoid adenosyltransferase (EC 2.5.1.17). Genes: A5CPEGH6_02250 (A0A4Y1WX99)
  2 cob(II)yrinate a,c diamide + reduced [electron-transfer flavoprotein] + 2 ATP = 2 adenosylcob(III)yrinate a,c-diamide + 2 triphosphate + oxidized [electron-transfer flavoprotein] + 3 H(+) [RHEA:11528]
  2 cob(II)alamin + reduced [electron-transfer flavoprotein] + 2 ATP = 2 adenosylcob(III)alamin + 2 triphosphate + oxidized [electron-transfer flavoprotein] + 3 H(+) [RHEA:28671]
